Organism: Tripterygium wilfordii
Source: MapMan bin assignment (PLAZA 5.0)

Genes assigned to this bin (2):
- TWI74G0273
- TWI77G0767

MapMan bin: Lipid metabolism > sphingolipid biosynthesis > sphingoid long-chain base phosphate phosphatase
Identifier: 5.4.9
Parent bin: Lipid metabolism > sphingolipid biosynthesis
